# RIN1
Organism: Homo sapiens
Evidence: text mining, prediction, high-throughput screens or automatic expansion of pathway diagrams; not curated as such by hand
Identifier: Q13671
Protein name: Ras and Rab interactor 1

Text-mined or predicted regulation:
1. HCK (Tyrosine-protein kinase HCK) acts on RIN1 [NetworKIN; PMID 17570479]
2. RPS6KA3 (Ribosomal protein S6 kinase alpha-3) acts on RIN1 [NetworKIN; PMID 17570479]
3. SNAI1 (Zinc finger protein SNAI1) induces transcription of RIN1 [ExTRI; PMID 18089779, 18160707, 19837165]
4. Transcription factors without a cited paper, each regulates transcription of RIN1: CTCF, EGR1, ESR1, HNF4A, TAL1, ZNF263 [PAZAR, DoRothEA confidence D]; RAD21, SMC3 [ENCODE-proximal]; RARA, SREBF2, TGIF2 [ReMap, DoRothEA confidence D]
5. Phosphorylation at Tyr36 by HCK [KEA; PMID 17570479]
6. Phosphorylation at Ser351 by RPS6KA3 [KEA; PMID 17570479]